One subsystem of Path2Models BMID000000140638, a genome-scale metabolic model of Nematostella vectensis: 23 reactions and 31 genes.
The model assigns no subsystems; reactions are grouped by the KEGG pathway of their KEGG reaction, so a group may be only a fragment of its pathway. Arrows are two-way because the pipeline did not curate directions.

1. Butanoyl-CoA:oxygen 2-oxidoreductase, EC 1.3.3.6, 1.3.8.1, 1.3.8.7, 1.3.99.-, 1.3.99.2, 1.3.99.3
   H(+) + crotonoyl-CoA(4-) + FADH2 <=> H(+) + butanoyl-CoA + FAD  (intracellular)
   Genes: NEMVE_v1g118418 or NEMVE_v1g179716 or NEMVE_v1g125111 or NEMVE_v1g170851 or NEMVE_v1g235541 or NEMVE_v1g237514

2. Butanoyl-CoA:(acceptor) 2,3-oxidoreductase, EC 1.3.1.44, 1.3.8.1, 1.3.99.2
   H(+) + NADH(2-) + crotonoyl-CoA(4-) <=> butanoyl-CoA + NAD(+)  (intracellular)
   Genes: NEMVE_v1g179716 or NEMVE_v1g118418 or NEMVE_v1g125111 or NEMVE_v1g170851 or NEMVE_v1g235541 or NEMVE_v1g237514

3. Butanoate:CoA ligase (AMP-forming), EC 6.2.1.2, 6.2.1.30
   diphosphate(3-) + AMP + butanoyl-CoA <=> CoA + ATP + butyrate  (intracellular)
   Genes: NEMVE_v1g182669

4. Butanoyl-CoA:acetate CoA-transferase, EC 2.8.3.8
   acetyl-CoA(4-) + butyrate <=> butanoyl-CoA + acetate  (intracellular)
   Genes: NEMVE_v1g182669

5. (S)-3-Hydroxybutanoyl-CoA:NAD+ oxidoreductase, EC 1.1.1.157, 1.1.1.211, 1.1.1.35
   H(+) + NADH(2-) + acetoacetyl-CoA(4-) <=> (S)-3-hydroxybutanoyl-CoA(4-) + NAD(+)  (intracellular)
   Genes: NEMVE_v1g200530

6. (S)-3-Hydroxybutanoyl-CoA hydro-lyase, EC 4.2.1.-, 4.2.1.116, 4.2.1.17, 4.2.1.55
   H2O + crotonoyl-CoA(4-) <=> (S)-3-hydroxybutanoyl-CoA(4-)  (intracellular)
   Genes: NEMVE_v1g108550 or NEMVE_v1g195800

7. (S)-3-Hydroxybutanoyl-CoA:NADP+ oxidoreductase, EC 1.1.1.157, 1.1.1.35
   H(+) + acetoacetyl-CoA(4-) + NADPH <=> (S)-3-hydroxybutanoyl-CoA(4-) + NADP(+)  (intracellular)
   Genes: NEMVE_v1g200530

8. R03545, EC 1.1.1.-
   H(+) + butanal + NADPH <=> butan-1-ol + NADP(+)  (intracellular)
   Genes: NEMVE_v1g166265 or NEMVE_v1g190533

9. R03544, EC 1.1.1.-
   H(+) + NADH(2-) + butanal <=> butan-1-ol + NAD(+)  (intracellular)
   Genes: NEMVE_v1g166265 or NEMVE_v1g190533

10. (R)-3-Hydroxybutanoate:NAD+ oxidoreductase, EC 1.1.1.30
   (R)-3-hydroxybutanoate + NAD(+) <=> H(+) + NADH(2-) + acetoacetate  (intracellular)
   Genes: NEMVE_v1g98246

11. (S)-3-hydroxy-3-methylglutaryl-CoA acetoacetate-lyase (acetyl-CoA-forming), EC 4.1.3.4
   acetoacetate + acetyl-CoA(4-) <=> (3S)-3-hydroxy-3-methylglutaryl-CoA(5-)  (intracellular)
   Genes: NEMVE_v1g89324

12. acetyl-CoA:acetoacetyl-CoA C-acetyltransferase (thioester-hydrolysing, carboxymethyl-forming), EC 2.3.3.10, 4.1.3.5
   H(+) + CoA + (3S)-3-hydroxy-3-methylglutaryl-CoA(5-) <=> acetoacetyl-CoA(4-) + H2O + acetyl-CoA(4-)  (intracellular)
   Genes: NEMVE_v1g120697

13. Acetyl-CoA:acetyl-CoA C-acetyltransferase, EC 2.3.1.16, 2.3.1.9
   CoA + acetoacetyl-CoA(4-) <=> 2 acetyl-CoA(4-)  (intracellular)
   Genes: NEMVE_v1g169195 or NEMVE_v1g239738

14. Acetyl-CoA:formate C-acetyltransferase, EC 1.97.1.4, 2.3.1.54
   CoA + pyruvate <=> acetyl-CoA(4-) + formate  (intracellular)
   Genes: NEMVE_v1g177276 or NEMVE_v1g190464 or NEMVE_v1g227398 or NEMVE_v1g233533 or NEMVE_v1g236978

15. pyruvate:ferredoxin 2-oxidoreductase (CoA-acetylating), EC 1.2.7.-, 1.2.7.1
   H(+) + CO(2) + reduced ferredoxin + acetyl-CoA(4-) <=> CoA + oxidized ferredoxin + pyruvate  (intracellular)
   Genes: NEMVE_v1g177276 or NEMVE_v1g190464 or NEMVE_v1g227398 or NEMVE_v1g233533 or NEMVE_v1g236978

16. 4-aminobutyrate transaminase (pyruvate dependent), EC 2.6.1.-, 2.6.1.96
   4-oxobutanoate + L-alanine zwitterion <=> 4-aminobutanoate + pyruvate  (intracellular)
   Genes: NEMVE_v1g227385

17. 4-aminobutanoate:2-oxoglutarate aminotransferase, EC 2.6.1.19
   4-oxobutanoate + L-glutamate <=> 4-aminobutanoate + 2-oxoglutarate  (intracellular)
   Genes: NEMVE_v1g227385

18. 2-Hydroxyglutarate:(acceptor) 2-oxidoreductase, EC 1.1.99.2
   H(+) + 2-hydroxyglutarate(2-) + FAD <=> H(+) + 2-oxoglutarate + FADH2  (intracellular)
   Genes: NEMVE_v1g172254

19. succinyl-CoA:acetoacetate CoA-transferase, EC 2.8.3.5
   acetoacetate + succinyl-CoA(5-) <=> acetoacetyl-CoA(4-) + succinate(2-)  (intracellular)
   Genes: NEMVE_v1g180278

20. Acetoacetate:CoA ligase (AMP-forming), EC 6.2.1.16
   diphosphate(3-) + acetoacetyl-CoA(4-) + AMP <=> CoA + acetoacetate + ATP  (intracellular)
   Genes: NEMVE_v1g170196

21. Succinate:ubiquinone oxidoreductase, EC 1.3.5.1
   succinate(2-) + Ubiquinone <=> Ubiquinol + fumarate(2-)  (intracellular)
   Genes: NEMVE_v1g113343 or NEMVE_v1g181975 or NEMVE_v1g244414 or NEMVE_v1g90548

22. Succinate-semialdehyde:NAD+ oxidoreductase, EC 1.2.1.16, 1.2.1.24
   2 H(+) + NADH(2-) + succinate(2-) <=> 4-oxobutanoate + H2O + NAD(+)  (intracellular)
   Genes: NEMVE_v1g162370

23. Succinate-semialdehyde:NADP+ oxidoreductase, EC 1.2.1.16, 1.2.1.79
   2 H(+) + succinate(2-) + NADPH <=> 4-oxobutanoate + H2O + NADP(+)  (intracellular)
   Genes: NEMVE_v1g162370

Genes: NEMVE_v1g113343, NEMVE_v1g181975, NEMVE_v1g244414, NEMVE_v1g90548, NEMVE_v1g118418, NEMVE_v1g179716, NEMVE_v1g125111, NEMVE_v1g170851, NEMVE_v1g235541, NEMVE_v1g237514, NEMVE_v1g200530, NEMVE_v1g108550, NEMVE_v1g195800, NEMVE_v1g169195, NEMVE_v1g239738, NEMVE_v1g120697, NEMVE_v1g89324, NEMVE_v1g98246, NEMVE_v1g180278, NEMVE_v1g162370, NEMVE_v1g227385, NEMVE_v1g170196, NEMVE_v1g166265, NEMVE_v1g190533, NEMVE_v1g182669, NEMVE_v1g172254, NEMVE_v1g177276, NEMVE_v1g190464, NEMVE_v1g227398, NEMVE_v1g233533, NEMVE_v1g236978

Subsystem: Butanoate metabolism